O-Antigen nucleotide sugar biosynthesis - Virgibacillus sp. 6R
KEGG pathway vig00541
Organism: Virgibacillus sp. 6R (Prokaryotes > Bacteria > Bacilli > Virgibacillus)
Projected from a reference pathway through KEGG orthologs, so not all of it need apply to this organism.
Class: Metabolism > Glycan biosynthesis and metabolism

## UDP-D-FucNAc4N biosynthesis, UDP-GlcNAc => UDP-D-FucNAc4N (module M01037, complete in this genome)
1. UDP-N-acetyl-alpha-D-glucosamine => UDP-2-acetamido-4-dehydro-2,6-dideoxyglucose. UDP-N-acetyl-alpha-D-glucosamine <=> UDP-2-acetamido-4-dehydro-2,6-dideoxyglucose + H2O (R10266, EC 4.2.1.135). Catalysed by UDP-N-acetylglucosamine 4,6-dehydratase: BKP57_14810.
2. UDP-2-acetamido-4-dehydro-2,6-dideoxyglucose => UDP-2-acetamido-4-amino-2,4,6-trideoxy-D-galactose. UDP-2-acetamido-4-dehydro-2,6-dideoxyglucose + L-Glutamate <=> UDP-2-acetamido-4-amino-2,4,6-trideoxy-D-galactose + 2-Oxoglutarate (R13442, EC 2.6.1.-). Catalysed by UDP-4-amino-4,6-dideoxy-N-acetyl-beta-L-altrosamine / UDP-2-acetamido-4-dehydro-2,6-dideoxyglucose transaminase: BKP57_14820.

## dTDP-D-Fuc4NAc biosynthesis, Glc-1P => dTDP-D-Fuc4NAc (module M01025, partly present)
1. D-Glucose 1-phosphate => dTDP-glucose. dTTP + D-Glucose 1-phosphate <=> Diphosphate + dTDP-glucose (R02328, EC 2.7.7.24). Catalysed by glucose-1-phosphate thymidylyltransferase: BKP57_16845.
2. dTDP-glucose => dTDP-4-oxo-6-deoxy-D-glucose. dTDP-glucose <=> dTDP-4-oxo-6-deoxy-D-glucose + H2O (R06513, EC 4.2.1.46). Catalysed by dTDP-glucose 4,6-dehydratase: BKP57_16840.
3. dTDP-4-oxo-6-deoxy-D-glucose => dTDP-4-amino-4,6-dideoxy-D-galactose. dTDP-4-amino-4,6-dideoxy-D-galactose + 2-Oxoglutarate <=> dTDP-4-oxo-6-deoxy-D-glucose + L-Glutamate (R04438, EC 2.6.1.59). Catalysed by dTDP-4-amino-4,6-dideoxygalactose transaminase: BKP57_16820.
4. dTDP-4-amino-4,6-dideoxy-D-galactose => dTDP-4-acetamido-4,6-dideoxy-alpha-D-galactose. Reaction R10142. No gene is listed for this step.

## Further reactions
- UDP-glucose => UDP-glucuronate. UDP-glucose + H2O + 2 NAD+ <=> UDP-glucuronate + 2 NADH + 2 H+ (R00286, EC 1.1.1.22). Catalysed by UDPglucose 6-dehydrogenase: BKP57_14875.
- D-glycero-beta-D-manno-Heptose 1,7-bisphosphate => D-glycero-beta-D-manno-Heptose 1-phosphate. D-glycero-beta-D-manno-Heptose 1,7-bisphosphate + H2O <=> D-glycero-beta-D-manno-Heptose 1-phosphate + Orthophosphate (R05647, EC 3.1.3.82). Catalysed by D-glycero-D-manno-heptose 1,7-bisphosphate phosphatase: BKP57_09045.
- D-glycero-alpha-D-manno-Heptose 1,7-bisphosphate => D-glycero-alpha-D-manno-Heptose 1-phosphate. D-glycero-alpha-D-manno-Heptose 1,7-bisphosphate + H2O <=> D-glycero-alpha-D-manno-Heptose 1-phosphate + Orthophosphate (R09771, EC 3.1.3.83). Catalysed by D-glycero-D-manno-heptose 1,7-bisphosphate phosphatase: BKP57_09045.
- UDP-N-acetyl-alpha-D-glucosamine <=> UDP-N-acetyl-D-mannosamine (R00420, EC 5.1.3.14). Catalysed by UDP-N-acetylglucosamine 2-epimerase (non-hydrolysing): BKP57_08285.
- D-Glucose 1-phosphate <=> UDP-glucose. UTP + D-Glucose 1-phosphate <=> Diphosphate + UDP-glucose (R00289, EC 2.7.7.9). Catalysed by UTP--glucose-1-phosphate uridylyltransferase: BKP57_07925, BKP57_14815.
- N-Acetyl-alpha-D-glucosamine 1-phosphate => UDP-N-acetyl-alpha-D-glucosamine. UTP + N-Acetyl-alpha-D-glucosamine 1-phosphate <=> Diphosphate + UDP-N-acetyl-alpha-D-glucosamine (R00416, EC 2.7.7.23). Catalysed by bifunctional UDP-N-acetylglucosamine pyrophosphorylase / glucosamine-1-phosphate N-acetyltransferase: BKP57_10985.

## Modules complete in this genome
- UDP-D-FucNAc4N biosynthesis, UDP-GlcNAc => UDP-D-FucNAc4N (M01037)
